# Selenocompound metabolism - Beijerinckiaceae bacterium RH AL1
KEGG pathway bbar00450
Organism: Beijerinckiaceae bacterium RH AL1 (Prokaryotes > Bacteria > Alphaproteobacteria > unclassified Beijerinckiaceae)
Projected from a reference pathway through KEGG orthologs, so not all of it need apply to this organism.
Class: Metabolism > Metabolism of other amino acids

## Reactions
L-Selenocysteine => L-Alanine + Hydrogen selenide. L-Selenocysteine + Reduced acceptor <=> Hydrogen selenide + L-Alanine + Acceptor (R03599, EC 4.4.1.16). Catalysed by cysteine desulfurase / selenocysteine lyase: sufS (RHAL1_01863).
Selenate => Adenylyl selenate. ATP + Selenate <=> Diphosphate + Adenylyl selenate (R04929, EC 2.7.7.4). Catalysed by bifunctional enzyme CysN/CysC: nodQ (RHAL1_01953); sulfate adenylyltransferase subunit 2: cysD (RHAL1_01952).
L-Selenocystathionine => Selenohomocysteine. L-Selenocystathionine + H2O <=> Selenohomocysteine + Ammonia + Pyruvate (R04941, EC 4.4.1.13). Catalysed by cysteine-S-conjugate beta-lyase: metC (RHAL1_00784).
Selenohomocysteine => L-Selenomethionine. Selenohomocysteine + 5-Methyltetrahydropteroyltri-L-glutamate <=> L-Selenomethionine + Tetrahydropteroyltri-L-glutamate (R09365, EC 2.1.1.13). Catalysed by 5-methyltetrahydrofolate--homocysteine methyltransferase: metH (RHAL1_02629).
L-Selenomethionine => Selenomethionyl-tRNA(Met). ATP + L-Selenomethionine + tRNA(Met) <=> AMP + Diphosphate + Selenomethionyl-tRNA(Met) (R04773, EC 6.1.1.10). Catalysed by methionyl-tRNA synthetase: metG (RHAL1_01880).
Selenate => Selenite. Selenite + H2O + Ferricytochrome c <=> Selenate + Ferrocytochrome c (R07229, EC 1.97.1.9). Catalysed by putative selenate reductase molybdopterin-binding subunit: RHAL1_01316.
Selenite => Hydrogen selenide. Hydrogen selenide + 3 NADP+ + 3 H2O <=> Selenite + 3 NADPH + 5 H+ (R03596, EC 1.8.1.9). Catalysed by thioredoxin reductase (NADPH): trxB (RHAL1_00161), RHAL1_00327, RHAL1_02620.
Methylselenic acid => Methaneselenol. 2 NADPH + 2 H+ + Methylselenic acid <=> 2 NADP+ + 2 H2O + Methaneselenol (R09372, EC 1.8.1.9). Catalysed by thioredoxin reductase (NADPH): trxB, RHAL1_00327, RHAL1_02620.
